Organism: Brachionus plicatilis. Proteins placed by automatic annotation (unreviewed entries).

Member: protein-serine/threonine phosphatase (EC 3.1.3.16). Genes: BpHYR1_016792 (A0A3M7RL94)
  O-phospho-L-seryl-[protein] + H2O = L-seryl-[protein] + phosphate [RHEA:20629]
  O-phospho-L-threonyl-[protein] + H2O = L-threonyl-[protein] + phosphate [RHEA:47004]
Other members. Genes: BpHYR1_043849 (A0A3M7TAL2)

Pathway: L-lysine degradation via saccharopine pathway (amino-acid degradation) in Brachionus plicatilis.
